Photosynthesis > calvin cycle > ribulose-1,5-bisphosphat carboxylase/oxygenase (RuBisCo) activity > RuBisCo assembly > CPN60 chaperonin heterodimer
Vaccinium macrocarpon, MapMan bin assignment (PLAZA 5.0)

Identifier: 1.2.1.2.1
Parent bin: Photosynthesis > calvin cycle > ribulose-1,5-bisphosphat carboxylase/oxygenase (RuBisCo) activity > RuBisCo assembly
Child terms with annotated genes: Photosynthesis > calvin cycle > ribulose-1,5-bisphosphat carboxylase/oxygenase (RuBisCo) activity > RuBisCo assembly > CPN60 chaperonin heterodimer > subunit alpha (2); Photosynthesis > calvin cycle > ribulose-1,5-bisphosphat carboxylase/oxygenase (RuBisCo) activity > RuBisCo assembly > CPN60 chaperonin heterodimer > subunit beta (3)

Photosynthesis > calvin cycle > ribulose-1,5-bisphosphat carboxylase/oxygenase (RuBisCo) activity > RuBisCo assembly > CPN60 chaperonin heterodimer > subunit alpha (2):
- vmacro14414
- vmacro03525

Photosynthesis > calvin cycle > ribulose-1,5-bisphosphat carboxylase/oxygenase (RuBisCo) activity > RuBisCo assembly > CPN60 chaperonin heterodimer > subunit beta (3):
vmacro08105 vmacro10452 vmacro16983
